Organism: Cucumis sativus
Source: MapMan bin assignment (MapMan store resource 536)

Genes assigned to this bin (1):
- csav3_6g038490

MapMan bin: RNA processing > RNA homeostasis > mRNA deadenylation-dependent decay > mRNA deadenylation > CCR4-NOT complex > deadenylase component CAF1
Identifier: 16.4.3.1.2.2
Parent bin: RNA processing > RNA homeostasis > mRNA deadenylation-dependent decay > mRNA deadenylation > CCR4-NOT complex
